Cell cycle organisation > mitosis and meiosis > chromosome segregation > kinetochore proteins > NDC80 outer kinetochore complex > component MUN/SPC24
Aquilegia oxysepala, MapMan bin assignment (PLAZA 5.0)

Identifier: 13.3.2.3.2.4
Parent bin: Cell cycle organisation > mitosis and meiosis > chromosome segregation > kinetochore proteins > NDC80 outer kinetochore complex

Genes assigned to this bin (2):
- Aqoxy3G03064
- Aqoxy3G03065
